Gut microbiome atlas model msp_0264: Sulfur metabolism
Organism: Parabacteroides sp. SN4 (metagenomic species pangenome msp_0264)
4 reactions.
The model file names no subsystems; reactions are grouped by the subsystem or pathway that their identifiers have in BiGG, VMH, KEGG or MetaCyc, so a group may be only a fragment of its pathway.

1. 3'-Phospho-5'-adenylyl sulfate 3'(2')-phosphohydrolase (rxn00360), EC 3.1.3.7
   H2O + 3-phosphoadenylylsulfate => Phosphate + H+ + APS  (cytosol)

2. AMP,sulfite:(FAD) oxidoreductase (rxn11934), EC 1.8.99.2
   APS + FADH2 => FAD + AMP + Sulfite  (cytosol)

3. hydrogen-sulfide:NADP+ oxidoreductase (rxn00623), EC 1.8.1.2, 1.8.2.2
   3 NADPH + 4 H+ + Sulfite => 3 H2O + 3 NADP + H2S  (cytosol)

4. Sulfur:oxygen oxidoreductase (rxn00565), EC 1.13.11.18
   H2O + O2 + S => H+ + Sulfite  (cytosol)